Organism: Paradevosia tibetensis. Proteins placed by automatic annotation (unreviewed entries).

Sub-pathway: D-alanine from L-alanine
Step 1 of 1: alanine racemase (EC 5.1.1.1). Genes: alr (FNA67_08610, A0A5B9DMB0)
  L-alanine = D-alanine [RHEA:20249]

Pathway: D-alanine biosynthesis (amino-acid biosynthesis) in Paradevosia tibetensis.
